Glycogen biosynthesis in Micromonospora echinofusca

Class: Glycan biosynthesis. Proteins placed by automatic annotation (unreviewed entries).

Member: glucose-1-phosphate adenylyltransferase (EC 2.7.7.27). Genes: glgC (GA0070610_3717, A0A1C5GE49)
  alpha-D-glucose 1-phosphate + ATP + H(+) = ADP-alpha-D-glucose + diphosphate [RHEA:12120]
Other members. Genes: glgB (GA0070610_3723, A0A1C5GCY1)
